Polypeptide chain elongation in Campylobacter massiliensis

Class: Protein biosynthesis. Proteins placed by automatic annotation (unreviewed entries).

Other members. Genes: efp (H7R39_01165, A0A842J2V6)
